Organism: Pseudonocardia broussonetiae. Proteins placed by automatic annotation (unreviewed entries).

Sub-pathway: GMP from XMP (L-Gln route)
Step 1 of 1: GMP synthase (glutamine-hydrolyzing) (EC 6.3.5.2). Genes: guaA (HOP40_12525, A0A6M6JF22)
  XMP + L-glutamine + ATP + H2O = GMP + L-glutamate + AMP + diphosphate + 2 H(+) [RHEA:11680]

Pathway: GMP biosynthesis (purine metabolism) in Pseudonocardia broussonetiae.
